# External stimuli response > salinity > SOS (Salt Overly Sensitive) signalling pathway

Organism: Arabidopsis thaliana
Source: MapMan bin assignment (PLAZA 5.0)

External stimuli response > salinity > SOS (Salt Overly Sensitive) signalling pathway > SOS3-SOS2 signalling (4):
- CBL10 (calcineurin B-like protein 10)
- CIPK8 (CBL-interacting protein kinase 8)
- SOS2 (Protein kinase superfamily protein)
- SOS3 (Calcium-binding EF-hand family protein)

External stimuli response > salinity > SOS (Salt Overly Sensitive) signalling pathway > sodium:proton antiporter (SOS1) (2):
NHX8 SOS1

External stimuli response > salinity > SOS (Salt Overly Sensitive) signalling pathway > pyridoxal kinase (SOS4/SNO1) (1):
SOS4

External stimuli response > salinity > SOS (Salt Overly Sensitive) signalling pathway > regulatory factor (SOS5) (1):
- SOS5 (Fasciclin-like arabinogalactan family protein)

Identifier: 26.6.1
Parent bin: External stimuli response > salinity
Child terms with annotated genes: External stimuli response > salinity > SOS (Salt Overly Sensitive) signalling pathway > SOS3-SOS2 signalling (4); External stimuli response > salinity > SOS (Salt Overly Sensitive) signalling pathway > sodium:proton antiporter (SOS1) (2); External stimuli response > salinity > SOS (Salt Overly Sensitive) signalling pathway > pyridoxal kinase (SOS4/SNO1) (1); External stimuli response > salinity > SOS (Salt Overly Sensitive) signalling pathway > regulatory factor (SOS5) (1)
